Target: Inhbe
Organism: Mus musculus (translated from human by orthology)
Identifier: O08717
Protein name: Inhibin beta E chain

Regulation collected from pathway and interaction resources:
Fst (Follistatin) inhibits Inhbe [CellChatDB-cofactors, HPRD, Wang; PMID 12242034]
Signalling regulators without a cited paper, each inhibits Inhbe: Smad2 [Wang]
Atf4 (Cyclic AMP-dependent transcription factor ATF-4) induces transcription of Inhbe [ExTRI, HOCOMOCO, JASPAR, NTNU.Curated, ReMap, DoRothEA confidence C; PMID 22935518]
Znf804a (Zinc finger protein 804A) induces transcription of Inhbe [SIGNOR; PMID 23434502]